# Propanoate metabolism - Ereboglobus luteus
KEGG pathway elut00640
Organism: Ereboglobus luteus (Prokaryotes > Bacteria > Verrucomicrobiota > Ereboglobus)
Projected from a reference pathway through KEGG orthologs, so not all of it need apply to this organism.
Class: Metabolism > Carbohydrate metabolism

## Propanoyl-CoA metabolism, propanoyl-CoA => succinyl-CoA (module M00741, partly present)
1. Propanoyl-CoA => (S)-Methylmalonyl-CoA. Reaction R01859. No gene is listed for this step.
2. (S)-Methylmalonyl-CoA <=> (R)-Methylmalonyl-CoA. (R)-Methylmalonyl-CoA <=> (S)-Methylmalonyl-CoA (R02765, EC 5.1.99.1). Catalysed by methylmalonyl-CoA/ethylmalonyl-CoA epimerase: mce (CKA38_02435).
3. (R)-Methylmalonyl-CoA <=> Succinyl-CoA (R00833, EC 5.4.99.2). Catalysed by methylmalonyl-CoA mutase: CKA38_02425, CKA38_02430.

## Further reactions
  (Z)-But-2-ene-1,2,3-tricarboxylate <=> (2S,3R)-3-Hydroxybutane-1,2,3-tricarboxylate. (2S,3R)-3-Hydroxybutane-1,2,3-tricarboxylate <=> (Z)-But-2-ene-1,2,3-tricarboxylate + H2O (R04425, EC 4.2.1.99). Catalysed by aconitate hydratase A / 2-methylisocitrate dehydratase: acnA (CKA38_10280).
  Propanoyl phosphate <=> Propanoyl-CoA. Propanoyl-CoA + Orthophosphate <=> Propanoyl phosphate + CoA (R00921, EC 2.3.1.8). Catalysed by phosphate acetyltransferase: CKA38_07310; putative phosphotransacetylase: CKA38_05665.
  Thiamin diphosphate + 2-Oxobutanoate => 2-(alpha-Hydroxypropyl)thiamine diphosphate. 2-Oxobutanoate + Thiamin diphosphate <=> 2-(alpha-Hydroxypropyl)thiamine diphosphate + CO2 (R10996, EC 1.2.4.4). Catalysed by 2-oxoisovalerate dehydrogenase E1 component: CKA38_14935.
  2-(alpha-Hydroxypropyl)thiamine diphosphate + Enzyme N6-(lipoyl)lysine <=> Enzyme N6-(S-propyldihydrolipoyl)lysine + Thiamin diphosphate (R10997, EC 1.2.4.4). Catalysed by 2-oxoisovalerate dehydrogenase E1 component: CKA38_14935.
  Enzyme N6-(dihydrolipoyl)lysine => Enzyme N6-(lipoyl)lysine. Enzyme N6-(dihydrolipoyl)lysine + NAD+ <=> Enzyme N6-(lipoyl)lysine + NADH + H+ (R07618, EC 1.8.1.4). Catalysed by dihydrolipoyl dehydrogenase: lpdA (CKA38_00155), lpdA (CKA38_07545).
  Propanoate <=> Propanoyl phosphate. ATP + Propanoate <=> ADP + Propanoyl phosphate (R01353, EC 2.7.2.1). Catalysed by acetate kinase: CKA38_05680.
  Succinate <=> Succinyl-CoA. ATP + Succinate + CoA <=> ADP + Orthophosphate + Succinyl-CoA (R00405, EC 6.2.1.5). Catalysed by succinyl-CoA synthetase alpha subunit: CKA38_13565; succinyl-CoA synthetase beta subunit: CKA38_13550.
